Steroid hormone biosynthesis in Parabacteroides acidifaciens
Subsystem of 2290935.3 (emmamglass/ProbioticsAndWomensHealth), a genome-scale metabolic model of Parabacteroides acidifaciens. It holds 3 reactions and 2 genes.
The model file names no subsystems; reactions are grouped by the subsystem or pathway that their identifiers have in BiGG, VMH, KEGG or MetaCyc, so a group may be only a fragment of its pathway.
Gene identifiers with a prefix, such as buy:D8S85_03720, appear to be sequence matches in KEGG and can belong to other species.

1. 5alpha-pregnane-3,20-dione:NADP+ 5-oxidoreductase, EC 1.3.1.22, 1.3.1.30
   5alpha-Pregnane-3,20-dione + NADP <-> Progesterone + NADPH + H+  (cytosol)
   Genes: buy:D8S85_03720

2. 5alpha-Dihydrodeoxycorticosterone:NADP+ 5-oxidoreductase, EC 1.3.1.30
   DOC + NADPH + H+ <-> Allopregnane-21-ol-3,20-dione + NADP  (cytosol)
   Genes: buy:D8S85_03720

3. Estrone 3-sulfate sulfohydrolase, EC 3.1.6.1, 3.1.6.2
   Estrone 3-sulfate + H2O -> Estrone + Sulfate + H+  (cytosol)
   Genes: pdi:BDI_2610